Pathway: Glycosphingolipid biosynthesis - globo and isoglobo series - Pectinophora gossypiella (pink bollworm)
KEGG pathway pgw00603
Organism: Pectinophora gossypiella (pink bollworm) (Eukaryotes > Animals > Insects > Lepidoptera)
Projected from a reference pathway through KEGG orthologs, so not all of it need apply to this organism.
Class: Metabolism > Glycan biosynthesis and metabolism

[Reactions]
Lactosylceramide => Globotriaosylceramide. UDP-D-galactose + Lactosylceramide <=> UDP + Globotriaosylceramide (R05960, EC 2.4.1.228). Catalysed by lactosylceramide 4-alpha-galactosyltransferase: 126369162, 126369163, 126378460.
Globoside => Globotriaosylceramide. H2O + Globoside <=> N-Acetyl-D-galactosamine + Globotriaosylceramide (R05963, EC 3.2.1.52). Catalysed by hexosaminidase: Hexo1 (126368176), Hexo2 (126372463), 126374349, 126374351, 126374358, 126374360, 126374362, 126374515, 126374599, 126374600, 126375037.
Forssman antigen => Globoside. H2O + Forssman antigen <=> N-Acetyl-D-galactosamine + Globoside (R05966, EC 3.2.1.49). Catalysed by alpha-N-acetylgalactosaminidase: 126375504.
Globoside => IV4-alpha-Gal-Gb4Cer. UDP-D-galactose + Globoside <=> UDP + IV4-alpha-Gal-Gb4Cer (R11376, EC 2.4.1.228). Catalysed by lactosylceramide 4-alpha-galactosyltransferase: 126369162, 126369163, 126378460.
NORint => NOR2 antigen. UDP-D-galactose + NORint <=> UDP + NOR2 antigen (R11377, EC 2.4.1.228). Catalysed by lactosylceramide 4-alpha-galactosyltransferase: 126369162, 126369163, 126378460.
